Thiamine diphosphate biosynthesis in Clostridium muellerianum

Class: Cofactor biosynthesis. Proteins placed by automatic annotation (unreviewed entries).

Sub-pathway: 4-methyl-5-(2-phosphoethyl)-thiazole from 5-(2-hydroxyethyl)-4-methylthiazole
Step 1 of 1: hydroxyethylthiazole kinase (EC 2.7.1.50). Genes: thiM (HBE96_04560, A0A7Y0EEM6), thiM (HBE96_09610, A0A7Y0HMG5)
  5-(2-hydroxyethyl)-4-methylthiazole + ATP = 4-methyl-5-(2-phosphooxyethyl)-thiazole + ADP + H(+) [RHEA:24212]

Sub-pathway: thiamine phosphate from 4-amino-2-methyl-5-diphosphomethylpyrimidine and 4-methyl-5-(2-phosphoethyl)-thiazole
Step 1 of 1: thiamine phosphate synthase (EC 2.5.1.3). Genes: thiE (HBE96_04555, A0A7Y0EEJ1)
  4-methyl-5-(2-phosphooxyethyl)-thiazole + 4-amino-2-methyl-5-(diphosphooxymethyl)pyrimidine + H(+) = thiamine phosphate + diphosphate [RHEA:22328]
  2-(2-carboxy-4-methylthiazol-5-yl)ethyl phosphate + 4-amino-2-methyl-5-(diphosphooxymethyl)pyrimidine + 2 H(+) = thiamine phosphate + CO2 + diphosphate [RHEA:47848]
  2-[(2R,5Z)-2-carboxy-4-methylthiazol-5(2H)-ylidene]ethyl phosphate + 4-amino-2-methyl-5-(diphosphooxymethyl)pyrimidine + 2 H(+) = thiamine phosphate + CO2 + diphosphate [RHEA:47844]

Not placed at a step:
Member: phosphomethylpyrimidine synthase (EC 4.1.99.17). Genes: thiC (HBE96_24470, A0A7Y0ELL9)
  5-amino-1-(5-phospho-beta-D-ribosyl)imidazole + S-adenosyl-L-methionine = 4-amino-2-methyl-5-(phosphooxymethyl)pyrimidine + CO + 5'-deoxyadenosine + formate + L-methionine + 3 H(+) [RHEA:24840]
Member: thiazole synthase (EC 2.8.1.10). Genes: thiG (HBE96_07385, A0A7Y0EFH5)
  [ThiS sulfur-carrier protein]-C-terminal-Gly-aminoethanethioate + 2-iminoacetate + 1-deoxy-D-xylulose 5-phosphate = [ThiS sulfur-carrier protein]-C-terminal Gly-Gly + 2-[(2R,5Z)-2-carboxy-4-methylthiazol-5(2H)-ylidene]ethyl phosphate + 2 H2O + H(+) [RHEA:26297]
